A KEGG organism pathway
Organism: Helcococcus ovis (Prokaryotes > Bacteria > other Bacillota > Helcococcus)
Projected from a reference pathway through KEGG orthologs, so not all of it need apply to this organism.

## Genes
  secY (EQF90_006635): preprotein translocase subunit SecY [K03076]
  secE (EQF90_001880): preprotein translocase subunit SecE [K03073]
  secG (EQF90_003005): preprotein translocase subunit SecG [K03075]
  yajC (EQF90_003420): preprotein translocase subunit YajC [K03210]
  yajC (EQF90_003770): preprotein translocase subunit YajC [K03210]
  EQF90_008240: YidC/Oxa1 family membrane protein insertase [K03217]
  secA (EQF90_001155): preprotein translocase subunit SecA [K03070; EC 7.4.2.8]
  ffh (EQF90_003450): signal recognition particle protein [K03106; EC 3.6.5.4]
  ftsY (EQF90_003415): signal recognition particle-docking protein FtsY [K03110]
  lepB (EQF90_007270): signal peptidase I [K03100; EC 3.4.21.89]
  lepB (EQF90_007275): signal peptidase I [K03100; EC 3.4.21.89]
  lspA (EQF90_003835): signal peptidase II [K03101; EC 3.4.23.36]
  EQF90_005670: signal peptidase II [K03101; EC 3.4.23.36]

The pathway described above: Protein export - Helcococcus ovis
KEGG pathway hov03060
Class: Genetic Information Processing > Folding, sorting and degradation
